# Carbon fixation in photosynthetic organisms - Oceanicola sp. D3
KEGG pathway ocd00710
Organism: Oceanicola sp. D3 (Prokaryotes > Bacteria > Alphaproteobacteria > Oceanicola)
Genes are placed on KEGG's reference pathway by orthology. The organism may not use every step.
Only part of this genome's gene assignments is listed here.
Class: Metabolism > Energy metabolism

CAM (Crassulacean acid metabolism), light (module M00169, complete in this genome)
1) (S)-Malate <=> Pyruvate + CO2. (S)-Malate + NADP+ <=> Pyruvate + CO2 + NADPH + H+ (R00216, EC 1.1.1.40). Catalysed by malate dehydrogenase (oxaloacetate-decarboxylating)(NADP+): FHY55_01435, FHY55_05075.
2) Pyruvate => Phosphoenolpyruvate. ATP + Pyruvate + Orthophosphate <=> AMP + Phosphoenolpyruvate + Diphosphate (R00206, EC 2.7.9.1). Catalysed by pyruvate, orthophosphate dikinase: FHY55_14710.

Reductive pentose phosphate cycle (Calvin cycle) (module M00165, partly present)
1) CO2 + D-Ribulose 1,5-bisphosphate => 3-Phospho-D-glycerate. Reaction R00024.
2) 3-Phospho-D-glycerate => 3-Phospho-D-glyceroyl phosphate. ATP + 3-Phospho-D-glycerate <=> ADP + 3-Phospho-D-glyceroyl phosphate (R01512, EC 2.7.2.3). Catalysed by phosphoglycerate kinase: FHY55_11285.
3) 3-Phospho-D-glyceroyl phosphate => D-Glyceraldehyde 3-phosphate. D-Glyceraldehyde 3-phosphate + Orthophosphate + NAD+ <=> 3-Phospho-D-glyceroyl phosphate + NADH + H+ (R01061, EC 1.2.1.12). Catalysed by glyceraldehyde 3-phosphate dehydrogenase (phosphorylating): FHY55_06280, gap (FHY55_08590), gap (FHY55_08620).
4) D-Glyceraldehyde 3-phosphate <=> Glycerone phosphate (R01015, EC 5.3.1.1). Catalysed by triosephosphate isomerase (TIM): FHY55_08885, FHY55_10955.
5) D-Glyceraldehyde 3-phosphate + Glycerone phosphate => D-Fructose 1,6-bisphosphate. D-Fructose 1,6-bisphosphate <=> Glycerone phosphate + D-Glyceraldehyde 3-phosphate (R01068, EC 4.1.2.13). Catalysed by fructose-bisphosphate aldolase, class I: FHY55_11275.
6) D-Fructose 1,6-bisphosphate => D-Fructose 6-phosphate. D-Fructose 1,6-bisphosphate + H2O <=> D-Fructose 6-phosphate + Orthophosphate (R00762, EC 3.1.3.11). Catalysed by fructose-1,6-bisphosphatase II / sedoheptulose-1,7-bisphosphatase: glpX (FHY55_13655).
7) D-Fructose 6-phosphate + D-Glyceraldehyde 3-phosphate <=> D-Erythrose 4-phosphate + D-Xylulose 5-phosphate (R01067, EC 2.2.1.1). Catalysed by transketolase: FHY55_05255, FHY55_05260, tkt (FHY55_08635), FHY55_08850, FHY55_08855, tkt (FHY55_20035).
8) D-Erythrose 4-phosphate + Glycerone phosphate => Sedoheptulose 1,7-bisphosphate. Sedoheptulose 1,7-bisphosphate <=> Glycerone phosphate + D-Erythrose 4-phosphate (R01829, EC 4.1.2.13). Catalysed by fructose-bisphosphate aldolase, class I: FHY55_11275.
9) From the product of step 7: D-Erythrose 4-phosphate + D-Fructose 6-phosphate => Sedoheptulose 7-phosphate + D-Glyceraldehyde 3-phosphate. Sedoheptulose 7-phosphate + D-Glyceraldehyde 3-phosphate <=> D-Erythrose 4-phosphate + D-Fructose 6-phosphate (R08575, EC 2.2.1.2). Catalysed by transaldolase: fsa (FHY55_07445).
10) From the product of step 8: Sedoheptulose 1,7-bisphosphate => Sedoheptulose 7-phosphate. Sedoheptulose 1,7-bisphosphate + H2O <=> Sedoheptulose 7-phosphate + Orthophosphate (R01845, EC 3.1.3.11, 3.1.3.37). Catalysed by fructose-1,6-bisphosphatase II / sedoheptulose-1,7-bisphosphatase: glpX.
11) Sedoheptulose 7-phosphate + D-Glyceraldehyde 3-phosphate <=> D-Ribose 5-phosphate + D-Xylulose 5-phosphate (R01641, EC 2.2.1.1). Catalysed by transketolase: FHY55_05255, FHY55_05260, tkt, FHY55_08850, FHY55_08855.
12) D-Ribose 5-phosphate <=> D-Ribulose 5-phosphate (R01056, EC 5.3.1.6). Catalysed by ribose 5-phosphate isomerase A: rpiA (FHY55_15495); ribose 5-phosphate isomerase B: rpiB (FHY55_05700).
13) From the product of step 11: D-Xylulose 5-phosphate => D-Ribulose 5-phosphate. D-Ribulose 5-phosphate <=> D-Xylulose 5-phosphate (R01529, EC 5.1.3.1). Catalysed by ribulose-phosphate 3-epimerase: FHY55_16610.
14) D-Ribulose 5-phosphate => D-Ribulose 1,5-bisphosphate. Reaction R01523.

Further reactions
* Oxaloacetate => (S)-Malate. (S)-Malate + NAD+ <=> Oxaloacetate + NADH + H+ (R00342, EC 1.1.1.37). Catalysed by malate dehydrogenase: mdh (FHY55_05840).
* Oxaloacetate => Phosphoenolpyruvate. ATP + Oxaloacetate <=> ADP + Phosphoenolpyruvate + CO2 (R00341, EC 4.1.1.49). Catalysed by phosphoenolpyruvate carboxykinase (ATP): FHY55_18270.

Modules complete in this genome
* CAM (Crassulacean acid metabolism), light (M00169)
